UDP-alpha-D-xylose biosynthesis in Polynucleobacter asymbioticus QLW-P1DMWA-1

Class: Nucleotide-sugar biosynthesis. Proteins placed by automatic annotation (unreviewed entries).

Other members. Genes: Pnuc_0261 (A4SVG8)
